7,8-dihydroneopterin triphosphate biosynthesis in Corynebacterium lactis RW2-5

Class: Cofactor biosynthesis. Proteins placed by automatic annotation (unreviewed entries).

Sub-pathway: 7,8-dihydroneopterin triphosphate from GTP
Step 1 of 1: GTP cyclohydrolase I (EC 3.5.4.16). Genes: folE (CLAC_10860, A0A0K2H2B5)
  GTP + H2O = 7,8-dihydroneopterin 3'-triphosphate + formate + H(+) [RHEA:17473]
